EMBL GEMs Solemya elarraichensis gill symbiont: Reactions with no subsystem
Organism: Solemya elarraichensis gill symbiont
4 reactions and 3 genes.

- H+ + NADH + Ammonium + Pyruvate -> L-Alanine + H2O + NAD+ in the cytosol. L-alanine dehydrogenase (EC 1.4.1.1), encoded by WP_078488156.1.
- 0.000215957 10-Formyltetrahydrofolate + 0.497466 L-Alanine + 0.000215957 S-Adenosyl-L-methionine + 0.286451 L-Arginine + 0.233442 L-Asparagine + 0.233442 L-Aspartate + 52.4155 ATP + 0.00504062 Calcium + 0.00504062 Chloride + 0.000557809 CoA + 9.68419e-05 Co2+ + 0.129292 CTP + 0.000686609 Cu2+ + 0.0886878 L-Cysteine + 0.0253397 DATP + 0.0261638 DCTP + 0.0261638 DGTP + 0.0253397 DTTP + 0.000215957 FAD + 0.00650293 Fe2+ + 0.00756142 Fe3+ + 0.254849 L-Glutamine + 0.254849 L-Glutamate + 0.59329 Glycine + 0.208303 GTP + 47.0666 H2O + 0.0917461 L-Histidine + 0.281354 L-Isoleucine + 0.189029 Potassium + 0.436303 L-Leucine + 0.332324 L-Lysine + 0.148832 L-Methionine + 0.00840103 Magnesium + 0.000215957 5,10-Methylenetetrahydrofolate + 0.000669178 Mn2+ + 9.68419e-05 Menaquinol 8 + 0.00177318 NAD+ + 0.000432883 NADP+ + 0.179414 L-Phenylalanine + 0.214074 L-Proline + 0.000215957 Pyridoxal 5'-phosphate + 0.000215957 Riboflavin + 0.208977 L-Serine + 0.004201 Sulfate + 0.000215957 5,6,7,8-Tetrahydrofolate + 0.000215957 Thiamine diphosphate + 0.245675 L-Threonine + 0.0550478 L-Tryptophan + 0.133541 L-Tyrosine + 0.0968419 Undecaprenyl-diphospho-N-acetylmuramoyl-(N-acetylglucosamine)-L-ala-D-glu-meso-2,6-diaminopimeloyl-D-ala-D-ala + 0.139553 UTP + 0.409798 L-Valine + 0.000330231 Zinc -> 52.2462 ADP + 52.2462 H+ + 52.242 Phosphate + 0.749462 Diphosphate in the cytosol. Biomass reaction, no gene assigned.
- O-Acetyl-L-serine + Thiosulfate -> Acetate + S-Sulfo-L-cysteine in the cytosol. CYSS2 (EC 2.5.1.47), encoded by WP_078486002.1.
- Glutaredoxin (oxidized) + 2 Reduced glutathione -> Glutaredoxin (reduced) + Oxidized glutathione in the cytosol. Glutaredoxin reductase (EC 1.8.4.2), encoded by WP_078487368.1.